Proline degradation

Organism: Chlamydomonas reinhardtii
Source: Plant Reactome R-CRE-1119337; GO: L-proline catabolic process (GO:0006562)

Inferred computationally, by protein orthology, from the curated rice pathway; names of forms and residue numbers follow that pathway's proteins.

Parent pathway: Amino acid catabolism

Steps in order:

Step 1: Proline dehydrogenase
Equation: FAD + L-Pro → FADH2 + 1PYR-5COOH
Location: mitochondrial matrix
Catalyst: CHLRE_01g036850v5, proline dehydrogenase activity (EC 1.5.5.2)
Where:
  L-Pro = L-proline zwitterion
  1PYR-5COOH = (S)-1-pyrroline-5-carboxylate
Followed by: step 2

Step 2: 1-pyrroline-5-carboxylate dehydrogenase
Equation: H2O + 1PYR-5COOH [mitochondrial matrix] + NAD+ [mitochondrial matrix] → NADH [mitochondrial matrix] + L-Glu [mitochondrial matrix]
Catalyst: CHLRE_12g500150v5 [mitochondrial matrix], L-glutamate gamma-semialdehyde dehydrogenase (NAD+) activity (EC 1.2.1.88)
Where:
  L-Glu = L-glutamate(1-)

Participating genes (2): CHLRE_01g036850v5, CHLRE_12g500150v5